Organism: Sorghum bicolor
Source: MapMan bin assignment (PLAZA 5.0)

Genes assigned to this bin (3):
- LOC110431937 (eukaryotic translation initiation factor 5)
- LOC8063895 (eukaryotic translation initiation factor 5)
- LOC8074633 (eukaryotic translation initiation factor 5)

MapMan bin: Protein biosynthesis > translation initiation > Pre-Initiation Complex (PIC) module > eIF2 Met-tRNA binding factor activity > eIF2-GTP hydrolysis activating factor (eIF5)
Identifier: 17.4.1.2.2
Parent bin: Protein biosynthesis > translation initiation > Pre-Initiation Complex (PIC) module > eIF2 Met-tRNA binding factor activity
